Organism: Avicennia marina
Source: MapMan bin assignment (PLAZA 5.0)

Genes assigned to this bin (1):
- MSTRG.13333

MapMan bin: Photosynthesis > photophosphorylation > photosystem II > PS-II complex > component PsbY
Identifier: 1.1.1.2.13
Parent bin: Photosynthesis > photophosphorylation > photosystem II > PS-II complex
